Pathway: Circadian rhythm - fly - Neomonachus schauinslandi (Hawaiian monk seal)
KEGG pathway nsu04711
Organism: Neomonachus schauinslandi (Hawaiian monk seal) (Eukaryotes > Animals > Mammals > Carnivora)
Derived from the reference map by orthology, which does not show that the pathway is active here.
Class: Organismal Systems > Environmental adaptation

Circadian rhythm is an internal biological clock, which enables to sustain an approximately 24-hour rhythm in the absence of environmental cues. In the fruit fly Drosophila melanogaster, seven genes that contribute to the central clock function are known: period (per), timeless (tim), Clock (Clk), cycle (cyc), vrille (vri), double-time (dbt), and shaggy (sgg). The core of the circadian clock consists of molecular feedback loops where per and tim gene products (PER and TIM proteins) eventually turn off their own transcription. The CLK/CYC heterodimer activates transcription of per and tim genes, while the PER and TIM repressor proteins accumulate in the cytoplasm. After nuclear entry of PER and TIM, transcription is inhibited by direct binding of the PER/TIM heterodimer to the CLK/CYC heterodimer. This shutoff lasts until the PER and TIM proteins are degraded allowing a new round of transcription to occur.

[Interactions and regulation (reference wiring, genes placed by orthology)]
CSNK1E phosphorylates PER2.
PER2 activates the complex of CSNK1E + PER2.
The complex of CSNK1E + PER2 changes state to the complex of CSNK1E + PER2.
The complex of CSNK1E + PER2 changes state to the complex of CSNK1E + PER2.
The complex of CSNK1E + PER2 inhibits the complex of BMAL1 + CLOCK.
The complex of BMAL1 + CLOCK induces expression of PER2 and HLF.
HLF induces expression of CLOCK and BMAL1.
The complex of LSM12 + ATXN2/ATXN2L indirectly activates PER2.

[Genes]
CLOCK (110590743): circadian locomoter output cycles protein kaput isoform X2 [K02223; EC 2.3.1.48]
BMAL1 (110576586): aryl hydrocarbon receptor nuclear translocator-like protein 1 [K02296]
PER2 (110570901): period circadian protein homolog 2 [K02633]
GSK3B (110582720): glycogen synthase kinase-3 beta isoform X1 [K03083; EC 2.7.11.26]
CSNK1E (110577932): casein kinase I isoform X2 [K08960; EC 2.7.11.1]
HLF (110592995): hepatic leukemia factor [K09057]
ATXN2 (110588308): ataxin-2 [K23625]
ATXN2L (110589866): ataxin-2 [K23625]
LSM12 (110573299): protein LSM12 [K23643]
